Glycolysis in Phialocephala subalpina

Class: Carbohydrate degradation. Proteins placed by automatic annotation (unreviewed entries).

Sub-pathway: D-glyceraldehyde 3-phosphate and glycerone phosphate from D-glucose
Step 1 of 4: hexokinase (EC 2.7.1.1). Genes: PAC_00256 (A0A1L7WC73)
  a D-hexose + ATP = a D-hexose 6-phosphate + ADP + H(+) [RHEA:22740]
  D-fructose + ATP = D-fructose 6-phosphate + ADP + H(+) [RHEA:16125]
Step 2 of 4: glucose-6-phosphate isomerase (EC 5.3.1.9). Genes: pgi (PAC_12584, A0A1L7XCJ5)
  alpha-D-glucose 6-phosphate = beta-D-fructose 6-phosphate [RHEA:11816]
Step 3 of 4: 6-phosphofructokinase (EC 2.7.1.11). Genes: PAC_12767 (A0A1L7XCV0)
  beta-D-fructose 6-phosphate + ATP = beta-D-fructose 1,6-bisphosphate + ADP + H(+) [RHEA:16109]
Step 4 of 4: fructose-bisphosphate aldolase (EC 4.1.2.13). Genes: PAC_11329 (A0A1L7X8T0), PAC_11900 (A0A1L7XAD7), PAC_16914 (A0A1L7XPS1)
  beta-D-fructose 1,6-bisphosphate = D-glyceraldehyde 3-phosphate + dihydroxyacetone phosphate [RHEA:14729]

Sub-pathway: D-glyceraldehyde 3-phosphate from glycerone phosphate
Step 1 of 1: triose-phosphate isomerase (EC 5.3.1.1). Genes: PAC_06982 (A0A1L7WWG8), PAC_12177 (A0A1L7XB62)
  D-glyceraldehyde 3-phosphate = dihydroxyacetone phosphate [RHEA:18585]

Sub-pathway: pyruvate from D-glyceraldehyde 3-phosphate
Step 1 of 5: glyceraldehyde-3-phosphate dehydrogenase (phosphorylating) (EC 1.2.1.12); glyceraldehyde-3-phosphate dehydrogenase (NAD(P)(+)) (phosphorylating) (EC 1.2.1.59). Genes: PAC_03531 (A0A1L7WLK1)
  D-glyceraldehyde 3-phosphate + phosphate + NAD(+) = (2R)-3-phospho-glyceroyl phosphate + NADH + H(+) [RHEA:10300]
Step 3 of 5: phosphoglycerate mutase (2,3-diphosphoglycerate-dependent) (EC 5.4.2.11); phosphoglycerate mutase (2,3-diphosphoglycerate-independent) (EC 5.4.2.12). Genes: PAC_07331 (A0A1L7WXD7)
  (2R)-2-phosphoglycerate = (2R)-3-phosphoglycerate [RHEA:15901]
Step 4 of 5: phosphopyruvate hydratase (EC 4.2.1.11). Genes: PAC_00590 (A0A1L7WD66), PAC_01638 (A0A1L7WG68)
  (2R)-2-phosphoglycerate = phosphoenolpyruvate + H2O [RHEA:10164]
Step 5 of 5: pyruvate kinase (EC 2.7.1.40). Genes: PAC_05924 (A0A1L7WTF7)
  pyruvate + ATP = phosphoenolpyruvate + ADP + H(+) [RHEA:18157]

Not placed at a step:
Other members. Genes: PAC_01378 (A0A1L7WFE8), PAC_11077 (A0A1L7X842), PAC_13383 (A0A1L7XET8)
